Pathway: Polycomb repressive complex - Leptopilina boulardi
KEGG pathway lbd03083
Organism: Leptopilina boulardi (Eukaryotes > Animals > Insects > Hymenoptera)
Derived from the reference map by orthology, which does not show that the pathway is active here.
Only part of this genome's gene assignments is listed here.
Class: Genetic Information Processing > Chromosome

[Genes]
* SkpA (127284798): S-phase kinase-associated protein 1 [K03094]
* 127285778: S-phase kinase-associated protein 1-like isoform X1 [K03094]
* CkIIbeta (127277314): casein kinase II subunit beta [K03115]
* Max (127281204): protein max isoform X1 [K04453]
* 127284552: CREB-binding protein-like isoform X1 [K04498; EC 2.3.1.48]
* Dp (127280595): transcription factor Dp-1 [K04683]
* HDAC1 (127286119): histone deacetylase HDAC1 [K06067; EC 3.5.1.98]
* 127286693: histone deacetylase HDAC1-like [K06067; EC 3.5.1.98]
* eff (127281511): ubiquitin-conjugating enzyme E2 D [K06689; EC 2.3.2.23]
* calypso (127290543): ubiquitin carboxyl-terminal hydrolase calypso [K08588; EC 3.4.19.12]
* 127279294: transcriptional repressor protein YY1-like [K09201]
* FoxK (127285486): forkhead box protein K1 [K09404]
* sxc (127282789): UDP-N-acetylglucosamine--peptide N-acetylglucosaminyltransferase 110 kDa subunit isoform X1 [K09667; EC 2.4.1.255]
* Kdm2 (127282048): jmjC domain-containing histone demethylation protein 1 [K10276; EC 1.14.11.27]
* Sce (127288070): E3 ubiquitin-protein ligase RING1 [K10695; EC 2.3.2.27]
* Caf1-55 (127280179): chromatin assembly factor 1 p55 subunit [K10752]
* 127277752: histone-lysine N-methyltransferase E(z)-like [K11430; EC 2.1.1.356]
* E(z) (127279198): histone-lysine N-methyltransferase E(z)-like isoform X1 [K11430; EC 2.1.1.356]
* Scm (127281251): polycomb protein Scm [K11461]
* 127290409: polycomb protein eed-B-like [K11462]
* Su(z)12 (127286111): polycomb protein suz12-B [K11463]
* RYBP (127287466): YY1-associated factor 2 [K11468]
* aurB (127281486): aurora kinase C-like [K11479; EC 2.7.11.1]
* Pcl (127277349): metal-response element-binding transcription factor 2 [K11485]
* l(3)73Ah (127276799): polycomb group RING finger protein 3 [K11488]
* wap (127279414): DDB1- and CUL4-associated factor 7 [K11805]
* Usp7 (127291146): ubiquitin carboxyl-terminal hydrolase 7 [K11838; EC 3.4.19.12]
* 127277446: pre-rRNA-processing protein IPI1 [K14827]
* wds (127283869): protein will die slowly [K14963]
* Hcf (127289657): host cell factor [K14966]
* 127285039: polycomb protein Sfmbt-like isoform X1 [K26269]
